Cell wall organisation > callose > regulatory beta-1,3 glucanase (pdBG)
Saccharum spontaneum, MapMan bin assignment (PLAZA 5.0)

Identifier: 21.7.2
Parent bin: Cell wall organisation > callose

Genes assigned to this bin (7):
- Sspon.01G0006300-1A
- Sspon.02G0034630-1B
- Sspon.02G0006800-2D
- Sspon.02G0006800-1A
- Sspon.01G0006300-2B
- Sspon.01G0006300-1P
- Sspon.02G0034630-2C
